Protein biosynthesis > ribosome biogenesis > rRNA biosynthesis > rRNA transcription > regulatory protein (NCL)
Glycine max, MapMan bin assignment (MapMan store resource 533)

Identifier: 17.1.1.1.1
Parent bin: Protein biosynthesis > ribosome biogenesis > rRNA biosynthesis > rRNA transcription

Genes assigned to this bin (4):
- LOC100789712 (protein gar2)
- LOC100779929 (nucleolin 1)
- LOC102664796 (nucleolin 1)
- LOC100786132 (nucleolin 1)
